AGORA2 Paraclostridium bifermentans Cbm: Pentose and glucuronate interconversions
Organism: Paraclostridium bifermentans Cbm
6 reactions and 3 genes.
Reactions are grouped by the subsystem they have in other AGORA2 strains.

- D-ribulose 5-phosphate(2-) <-> D-Arabinose 5-phosphate in the cytoplasm. arabinose-5-phosphate isomerase (EC 5.3.1.13), encoded by Paraclostridium_bifermentans_Cbm__.RAST.CDS.1554. MetaNetX MNXR300.
- L-arabinitol + NADP+ <-> L-arabinose + H+ + NADPH in the cytoplasm. L-arabinitol:NADP oxidoreductase (EC 1.1.1.21), encoded by Paraclostridium_bifermentans_Cbm__.RAST.CDS.1907. MetaNetX MNXR757.
- L-arabinose <-> L-Ribulose in the cytoplasm. L-arabinose isomerase (EC 5.3.1.4), no gene assigned. MetaNetX MNXR5440.
- H+ + (R)-lactaldehyde + NADPH <-> (R)-propane-1,2-diol + NADP+ in the cytoplasm. Lacaldehyde reductase (R-propane-1,2-diol forming), NADPH (EC 1.1.1.21), encoded by Paraclostridium_bifermentans_Cbm__.RAST.CDS.951. MetaNetX MNXR15079.
- L-Ribulose 5-phosphate <-> D-xylulose 5-phosphate(2-) in the cytoplasm. L-ribulose-phosphate 4-epimerase (EC 5.1.3.4), no gene assigned. MetaNetX MNXR4588.
- aldehydo-D-xylose <-> D-xylulose in the cytoplasm. xylose isomerase (EC 5.3.1.5), no gene assigned. MetaNetX MNXR93714.